A KEGG organism pathway
Organism: Niveibacterium microcysteis (Prokaryotes > Bacteria > Betaproteobacteria > Niveibacterium)
The steps and any description are KEGG's general ones. This genome's genes are matched to them by orthology.

## Reactions
5-Fluoromuconolactone => 2-Maleylacetate. 5-Fluoromuconolactone + H2O <=> 2-Maleylacetate + Hydrofluoric acid (R08120, EC 3.1.1.45). Catalysed by carboxymethylenebutenolidase: JY500_01260.
4-Fluoromuconolactone => 2-Maleylacetate. 4-Fluoromuconolactone + H2O <=> 2-Maleylacetate + Hydrofluoric acid (R08121, EC 3.1.1.45). Catalysed by carboxymethylenebutenolidase: JY500_01260.

The pathway described above: Fluorobenzoate degradation - Niveibacterium microcysteis
KEGG pathway niv00364
Class: Metabolism > Xenobiotics biodegradation and metabolism
